Organism: Coffea canephora
Source: MapMan bin assignment (PLAZA 5.0)

Subgroup 1 (2):
Cc01_g14360, Cc02_g12630

Subgroup 2 (3):
Cc02_g12400 Cc05_g06280 Cc05_g06290

Subgroup 3 (1):
Cc07_g19500

MapMan bin: Cellular respiration > oxidative phosphorylation > alternative NAD(P)H dehydrogenase activities > type-II NAD(P)H dehydrogenase activities
Identifier: 2.4.2.1
Parent bin: Cellular respiration > oxidative phosphorylation > alternative NAD(P)H dehydrogenase activities
Child terms with annotated genes: Cellular respiration > oxidative phosphorylation > alternative NAD(P)H dehydrogenase activities > type-II NAD(P)H dehydrogenase activities > NAD(P)H dehydrogenase (NDA) (2); Cellular respiration > oxidative phosphorylation > alternative NAD(P)H dehydrogenase activities > type-II NAD(P)H dehydrogenase activities > NAD(P)H dehydrogenase (NDB) (3); Cellular respiration > oxidative phosphorylation > alternative NAD(P)H dehydrogenase activities > type-II NAD(P)H dehydrogenase activities > NAD(P)H dehydrogenase (NDC) (1)
